EMBL GEMs Mycobacterium malmesburyense WCM 7299: Citric Acid Cycle
Organism: Mycobacterium malmesburyense WCM 7299
14 reactions and 20 genes.
The model file names no subsystems; reactions are grouped by the subsystem or pathway that their identifiers have in BiGG, VMH, KEGG or MetaCyc, so a group may be only a fragment of its pathway.

reaction | equation | compartment | EC | gene rule | PMID
Oxoglutarate dehydrogenase (dihydrolipoamide S-succinyltransferase) | CoA + S Succinyldihydrolipoamide -> Succinyl-CoA + Dihydrolipoamide | cytosol | 2.3.1.61 | WP_090344314.1 | -
Succinyl-CoA synthetase (ADP-forming) | ATP + CoA + Succinate <-> ADP + Phosphate + Succinyl-CoA | cytosol | 6.2.1.5 | WP_090342954.1 and WP_090342956.1 | -
Fumarate reductase | 2-Demethylmenaquinol 8 + Fumarate -> 2-Demethylmenaquinone 8 + Succinate | cytosol | 1.3.99.1 | (WP_064349299.1 and WP_090345955.1 and WP_090345956.1 and WP_090345999.1) or (WP_090344553.1 and WP_090345955.1 and WP_090345956.1 and WP_090345999.1) or (WP_090345954.1 and WP_090345955.1 and WP_090345956.1 and WP_090345999.1) | -
Fumarase | Fumarate + H2O <-> L-Malate | cytosol | 4.2.1.2 | WP_090344720.1 | -
Malate dehydrogenase | L-Malate + NAD+ <-> H+ + NADH + Oxaloacetate | cytosol | 1.1.1.37 | WP_090344075.1 or WP_090345754.1 | -
Citrate synthase | Acetyl-CoA + H2O + Oxaloacetate -> Citrate + CoA + H+ | cytosol | 2.3.3.3 | WP_090342731.1 or WP_090342736.1 | -
Aconitase | Citrate <-> Isocitrate | cytosol | 4.2.1.3 | WP_090341749.1 | -
Isocitrate dehydrogenase (NADP) | Isocitrate + NADP+ <-> 2-Oxoglutarate + CO2 + NADPH | cytosol | 1.1.1.42 | WP_090345930.1 | -
2 oxoglutarate decarboxylase | 2-Oxoglutarate + H+ -> CO2 + Succinic semialdehyde | cytosol | 4.1.1.71 | WP_090345750.1 | -
Citrate lyase | Citrate -> Acetate + Oxaloacetate | cytosol | 4.1.3.6 | WP_090339806.1 | -
Malate dehydrogenase (ubiquinone 8 as acceptor) | L-Malate + Ubiquinone-8 -> Oxaloacetate + Ubiquinol-8 | cytosol | - | WP_090343678.1 | -
Malate dehydrogenase (menaquinone 8 as acceptor) | L-Malate + Menaquinone 8 -> Menaquinol 8 + Oxaloacetate | cytosol | - | WP_090343678.1 | -
Fumarate reductase | Fumarate + Menaquinol 8 -> Menaquinone 8 + Succinate | cytosol | - | (WP_064349299.1 and WP_090345955.1 and WP_090345956.1 and WP_090345999.1) or (WP_090344553.1 and WP_090345955.1 and WP_090345956.1 and WP_090345999.1) or (WP_090345954.1 and WP_090345955.1 and WP_090345956.1 and WP_090345999.1) | -
Succinate dehydrogenase | FADH2 + Fumarate -> FAD + Succinate | cytosol | 1.3.5.1 | WP_090345921.1 or (WP_064349299.1 and WP_090345955.1 and WP_090345956.1 and WP_090345999.1) or (WP_090344553.1 and WP_090345955.1 and WP_090345956.1 and WP_090345999.1) or (WP_090345954.1 and WP_090345955.1 and WP_090345956.1 and WP_090345999.1) | -